LPS lipid A biosynthesis in Thiohalobacter thiocyanaticus

Class: Bacterial outer membrane biogenesis. Proteins placed by automatic annotation (unreviewed entries).

Member: UDP-N-acetylglucosamine diphosphorylase (EC 2.7.7.23); glucosamine-1-phosphate N-acetyltransferase (EC 2.3.1.157). Genes: glmU (FOKN1_0234, A0A1Z4VMR3), glmU (D6C00_08285, A0A426QMU2)
  N-acetyl-alpha-D-glucosamine 1-phosphate + UTP + H(+) = UDP-N-acetyl-alpha-D-glucosamine + diphosphate [RHEA:13509]
  alpha-D-glucosamine 1-phosphate + acetyl-CoA = N-acetyl-alpha-D-glucosamine 1-phosphate + CoA + H(+) [RHEA:13725]
Member: UDP-3-O-(3-hydroxymyristoyl)glucosamine N-acyltransferase (EC 2.3.1.191). Genes: lpxD (FOKN1_2070, A0A1Z4VS38), lpxD (D6C00_14925, A0A426QE77)
  a UDP-3-O-[(3R)-3-hydroxyacyl]-alpha-D-glucosamine + a (3R)-hydroxyacyl-[ACP] = a UDP-2-N,3-O-bis[(3R)-3-hydroxyacyl]-alpha-D-glucosamine + holo-[ACP] + H(+) [RHEA:53836]
Member: lipid-A-disaccharide synthase (EC 2.4.1.182). Genes: lpxB (FOKN1_2067, A0A1Z4VS40), lpxB (D6C00_14910, A0A426QEA6)
  a lipid X + a UDP-2-N,3-O-bis[(3R)-3-hydroxyacyl]-alpha-D-glucosamine = a lipid A disaccharide + UDP + H(+) [RHEA:67828]
